Ribosome - Pseudomonas oryzihabitans PRS08-11306
KEGG pathway ppsl03010
Organism: Pseudomonas oryzihabitans PRS08-11306 (Prokaryotes > Bacteria > other Gammaproteobacteria > Pseudomonas)
The steps and any description are KEGG's general ones. This genome's genes are matched to them by orthology.
Class: Genetic Information Processing > Translation

Genes:
  BJP27_01115: 16S ribosomal RNA [K01977]
  BJP27_08610: 16S ribosomal RNA [K01977]
  BJP27_16440: 16S ribosomal RNA [K01977]
  BJP27_16790: 16S ribosomal RNA [K01977]
  BJP27_19205: 16S ribosomal RNA [K01977]
  BJP27_01130: 23S ribosomal RNA [K01980]
  BJP27_08595: 23S ribosomal RNA [K01980]
  BJP27_16455: 23S ribosomal RNA [K01980]
  BJP27_16805: 23S ribosomal RNA [K01980]
  BJP27_19220: 23S ribosomal RNA [K01980]
  rrf (BJP27_01135): 5S ribosomal RNA [K01985]
  rrf (BJP27_08590): 5S ribosomal RNA [K01985]
  rrf (BJP27_16460): 5S ribosomal RNA [K01985]
  rrf (BJP27_16810): 5S ribosomal RNA [K01985]
  rrf (BJP27_19225): 5S ribosomal RNA [K01985]
  BJP27_06480: 30S ribosomal protein S1 [K02945]
  BJP27_20865: 30S ribosomal protein S2 [K02967]
  BJP27_12005: 30S ribosomal protein S3 [K02982]
  BJP27_11915: 30S ribosomal protein S4 [K02986]
  BJP27_11950: 30S ribosomal protein S5 [K02988]
  BJP27_11455: 30S ribosomal protein S6 [K02990]
  BJP27_12055: 30S ribosomal protein S7 [K02992]
  BJP27_11965: 30S ribosomal protein S8 [K02994]
  BJP27_07540: 30S ribosomal protein S9 [K02996]
  BJP27_12040: 30S ribosomal protein S10 [K02946]
  BJP27_11920: 30S ribosomal protein S11 [K02948]
  BJP27_12060: 30S ribosomal protein S12 [K02950]
  BJP27_11925: 30S ribosomal protein S13 [K02952]
  BJP27_11970: 30S ribosomal protein S14 [K02954]
  BJP27_16625: 30S ribosomal protein S15 [K02956]
  BJP27_09390: 30S ribosomal protein S16 [K02959]
  BJP27_11990: 30S ribosomal protein S17 [K02961]
  BJP27_11450: 30S ribosomal protein S18 [K02963]
  BJP27_12015: 30S ribosomal protein S19 [K02965]
  BJP27_09725: 30S ribosomal protein S20 [K02968]
  BJP27_16095: 30S ribosomal protein S21 [K02970]
  BJP27_12085: 50S ribosomal protein L1 [K02863]
  BJP27_12020: 50S ribosomal protein L2 [K02886]
  BJP27_12035: 50S ribosomal protein L3 [K02906]
  BJP27_12030: 50S ribosomal protein L4 [K02926]
  BJP27_11975: 50S ribosomal protein L5 [K02931]
  BJP27_11960: 50S ribosomal protein L6 [K02933]
  BJP27_11440: 50S ribosomal protein L9 [K02939]
  BJP27_12080: 50S ribosomal protein L10 [K02864]
  BJP27_12090: 50S ribosomal protein L11 [K02867]
  BJP27_12075: 50S ribosomal protein L7/L12 [K02935]
  BJP27_07545: 50S ribosomal protein L13 [K02871]
  BJP27_11985: 50S ribosomal protein L14 [K02874]
  BJP27_11940: 50S ribosomal protein L15 [K02876]
  BJP27_12000: 50S ribosomal protein L16 [K02878]
  BJP27_11905: 50S ribosomal protein L17 [K02879]
  BJP27_11955: 50S ribosomal protein L18 [K02881]
  BJP27_09375: 50S ribosomal protein L19 [K02884]
  BJP27_22090: 50S ribosomal protein L20 [K02887]
  BJP27_09745: 50S ribosomal protein L21 [K02888]
  BJP27_12010: 50S ribosomal protein L22 [K02890]
  BJP27_12025: 50S ribosomal protein L23 [K02892]
  BJP27_11980: 50S ribosomal protein L24 [K02895]
  BJP27_17150: 50S ribosomal protein L25/general stress protein Ctc [K02897]
  BJP27_09740: 50S ribosomal protein L27 [K02899]
  BJP27_13165: 50S ribosomal protein L28 [K02902]
  BJP27_11995: 50S ribosomal protein L29 [K02904]
  BJP27_11945: 50S ribosomal protein L30 [K02907]
  BJP27_17490: 50S ribosomal protein L31 [K02909]
  BJP27_23200: 50S ribosomal protein L31 [K02909]
  BJP27_07505: 50S ribosomal protein L32 [K02911]
  BJP27_13170: 50S ribosomal protein L33 [K02913]
  BJP27_14235: 50S ribosomal protein L34 [K02914]
  BJP27_22085: 50S ribosomal protein L35 [K02916]
  BJP27_11930: 50S ribosomal protein L36 [K02919]
